Cobalamine/B12 biosynthesis in Leeuwenhoekiella palythoae F5

Genome GCF_020310025.1 (Bacteroidota); 2 of 24 orthologous groups present.

- CysG, Uroporphyrinogen-III C-methyltransferase (COG0007; EC 2.1.1.107): LDL79_RS09415 (WP_225597523.1, 253 aa), LDL79_RS16425 (WP_225598526.1, 255 aa)
  uroporphyrinogen III + 2 S-adenosyl-L-methionine = precorrin-2 + 2 S-adenosyl-L-homocysteine + H(+)
- PduO, Cob(II)alamin adenosyltransferase (COG2096; EC 2.5.1.17): LDL79_RS02975 (WP_167597804.1, 191 aa)
  (1) 2 cob(II)alamin + reduced [electron-transfer flavoprotein] + 2 ATP = 2 adenosylcob(III)alamin + 2 triphosphate + oxidized [electron-transfer flavoprotein] + 3 H(+). (2) 2 cob(II)yrinate a,c diamide + reduced [electron-transfer flavoprotein] + 2 ATP = 2 adenosylcob(III)yrinate a,c-diamide + 2 triphosphate + oxidized [electron-transfer flavoprotein] + 3 H(+)
Not found in this genome: CobF (COG2243), CobJ (COG1010), CobM (COG2875), CobK (COG2099), CobL (COG2241), CobL (COG2242), CobH (COG2082), CobB (COG1797), CobN (COG1429), CobT2 (COG4547), BtuR (COG2109), CobQ (COG1492), CbiB (COG1270), CobY (COG2266), CobU (COG2087), CobS (COG0368), CbiK (COG4822), SirB (COG2138), CbiG (COG2073), CbiD (COG1903), CobT (COG2038), CbiZ (COG1865)
